Spermidine biosynthesis in Pseudoluteimonas lycopersici

Class: Amine and polyamine biosynthesis. Proteins placed by automatic annotation (unreviewed entries).

Sub-pathway: spermidine from putrescine
Step 1 of 1: spermidine synthase (EC 2.5.1.16). Genes: speE (FNZ56_08605, A0A516V5Y0)
  S-adenosyl 3-(methylsulfanyl)propylamine + putrescine = S-methyl-5'-thioadenosine + spermidine + H(+) [RHEA:12721]
